Organism: Zostera marina
Source: ZmarinaCyc enzyme list, placed on PMN pathways by enzyme name (computationally predicted pathway/genome database)

Steps:
1. (S)-malate + NAD+ <=> oxaloacetate + NADH + H+ (EC 1.1.1.37)
   enzyme: malate dehydrogenase, encoded by Zosma05g21630, Zosma05g25130, Zosma05g25280, Zosma05g27490, Zosma05g29250, Zosma05g29490, Zosma06g11540, Zosma06g17180, Zosma06g19280
2. oxaloacetate + ATP <=> CO2 + phosphoenolpyruvate + ADP (EC 4.1.1.49)
   enzyme: phosphoenolpyruvate carboxykinase (ATP), encoded by Zosma02g02790, Zosma03g09910, Zosma01g39010, Zosma04g21090
3. (S)-malate + NAD+ => pyruvate + CO2 + NADH (EC 1.1.1.38)
   no enzyme is linked to this step in the database
4. (S)-malate + NADP+ => pyruvate + CO2 + NADPH (EC 1.1.1.40)
   enzyme: malate dehydrogenase, encoded by Zosma05g21630, Zosma05g25130, Zosma05g25280, Zosma05g27490, Zosma05g29250, Zosma05g29490, Zosma06g11540, Zosma06g17180, Zosma06g19280
5. H2O + pyruvate + ATP <=> 2 H+ + phosphate + phosphoenolpyruvate + AMP (EC 2.7.9.2)
   enzyme: phosphoenolpyruvate synthetase, encoded by Zosma07g00770
   follows step 3
6. phosphoenolpyruvate + H2O <=> 2-phospho-D-glycerate (EC 4.2.1.11)
   enzyme: enolase, encoded by Zosma03g16760, Zosma02g06090, Zosma02g18890, Zosma01g40970
   follows step 2
7. 2-phospho-D-glycerate <=> 3-phospho-D-glycerate (EC 5.4.2.12)
   enzyme: 2,3-bisphosphoglycerate-independent phosphoglycerate mutase, encoded by Zosma02g17200, Zosma03g04120
8. 3-phospho-D-glycerate + ATP <=> 3-phospho-D-glyceroyl phosphate + ADP (EC 2.7.2.3)
   enzyme: phosphoglycerate kinase, encoded by Zosma05g20170, Zosma05g28200, Zosma03g32230, Zosma03g00070
9. H+ + 3-phospho-D-glyceroyl phosphate + NADH <=> D-glyceraldehyde 3-phosphate + phosphate + NAD+ (EC 1.2.1.12)
   enzyme: glyceraldehyde-3-phosphate dehydrogenase, encoded by Zosma03g15070, Zosma03g15420, Zosma02g10160, Zosma01g34540, Zosma05g29260, Zosma04g09360, Zosma06g19020, Zosma970g00020, Zosma970g00030, Zosma01g24930
10. glycerone phosphate <=> D-glyceraldehyde 3-phosphate (EC 5.3.1.1)
   enzyme: triose-phosphate isomerase, encoded by Zosma03g20670, Zosma02g18770, Zosma06g14860, Zosma06g29310
   follows step 11
11. glycerone phosphate + D-glyceraldehyde 3-phosphate <=> β-D-fructofuranose 1,6-bisphosphate (EC 4.1.2.13)
   enzyme: fructose-bisphosphate aldolase, encoded by Zosma05g04890, Zosma02g05300, Zosma05g28210, Zosma04g25170, Zosma04g25180, Zosma01g42340, Zosma05g00800, Zosma03g06930
   follows step 9
12. β-D-fructofuranose 1,6-bisphosphate + H2O => β-D-fructofuranose 6-phosphate + phosphate (EC 3.1.3.11; location: periplasm (sensu Gram-negative Bacteria), cytosol)
   enzyme: fructose-1,6-bisphosphatase, encoded by Zosma50g00030, Zosma01g41020, Zosma04g23850, Zosma03g03200, Zosma02g01300
13. β-D-fructofuranose 6-phosphate <=> α-D-glucose 6-phosphate (EC 5.3.1.9)
   enzyme: glucose-6-phosphate isomerase, encoded by Zosma06g02560, Zosma01g07270

Genes (53): Zosma05g21630, Zosma05g25130, Zosma05g25280, Zosma05g27490, Zosma05g29250, Zosma05g29490, Zosma06g11540, Zosma06g17180, Zosma06g19280, Zosma02g02790, Zosma03g09910, Zosma01g39010, Zosma04g21090, Zosma07g00770, Zosma03g16760, Zosma02g06090, Zosma02g18890, Zosma01g40970, Zosma02g17200, Zosma03g04120, Zosma05g20170, Zosma05g28200, Zosma03g32230, Zosma03g00070, Zosma03g15070, Zosma03g15420, Zosma02g10160, Zosma01g34540, Zosma05g29260, Zosma04g09360, Zosma06g19020, Zosma970g00020, Zosma970g00030, Zosma01g24930, Zosma03g20670, Zosma02g18770, Zosma06g14860, Zosma06g29310, Zosma05g04890, Zosma02g05300, Zosma05g28210, Zosma04g25170, Zosma04g25180, Zosma01g42340, Zosma05g00800, Zosma03g06930, Zosma50g00030, Zosma01g41020, Zosma04g23850, Zosma03g03200, Zosma02g01300, Zosma06g02560, Zosma01g07270

The pathway described above is: gluconeogenesis I

Identifier: GLUCONEO-PWY
Pathway class: Gluconeogenesis
Linked pathways: (S)-malate -> acetyl-CoA + H2O + glyoxylate => H+ + (S)-malate + coenzyme A
Evidence in the reference record: experimental

Summary (from the reference record of this pathway):
Gluconeogenesis is the generation of glucose from non-sugar carbon substrates like pyruvate, lactate, glycerol and a variety of amino acids. The conversion of amino acids into sugars occurs through the release of acetyl-CoA during their oxidation (e.g. fatty acid β-oxidation II (peroxisome)), which is then converted into oxaloacetate via the glyoxylate cycle. Pyruvate orthophosphate dikinase (PPDK), which catalyzes the conversion of pyruvate into phosphoenolpyruvate (PEP), is known for its role in C4 photosynthesis but has no established function in C3 plants. In Arabidopsis thaliana, one gene is thought to encode this enzyme. It has been proposed that it might provide a source of PEP to gluconeogenesis although this remains to be ascertained [PMID 16915520]. Although many of the steps in the gluconeogenesis pathways are shared with those of the glycolysis IV (plant cytosol), gluconeogenesis cannot be considered as a reversible occurrence of glycolysis because the three irreversible steps in glycolysis are bypassed in gluconeogenesis. Indeed, this mechanism ensures that both pathways do not function at the same time. One of these bypasses is the conversion step from fructose 1,6-bisphosphate to β-D-fructofuranose 6-phosphate: the glycolytic reaction is irreversibly catalyzed by phosphofructokinase, whereas, in gluconeogenesis, this is performed by a fructose-1.6-bisphosphatase. Further details concerning the regulation of gluconeogenesis/glycolysis can be found in. Note: The existence of this pathway in poplar has been computationally predicted. A preliminary review by a curator, based on various criteria, indicates that the pathway might be relevant in poplar. Nevertheless, the existence of this pathway in poplar has not been experimentally verified. For more information on the pathway please refer to the corresponding PlantCyc pathway linked to this page.
